adenine and adenosine salvage II

Organism: Tarenaya hassleriana
Source: SpiderflowerCyc enzyme list, placed on PMN pathways by enzyme name (computationally predicted pathway/genome database)

Identifier: PWY-6605
Synonyms: adenosine nucleosides salvage II
Pathway class: Adenine and Adenosine Salvage
Linked pathways: adenosine -> adenosine nucleotides degradation II
Evidence in the reference record: experimental

Summary (from the reference record of this pathway):
Adenosine nucleotides can be synthesized de novo. In that route AMP (AMP) is synthesized via inosine-5'-phosphate (IMP) and adenylo-succinate, which is converted to AMP by the action of adenylosuccinate lyase (see adenosine nucleotides de novo biosynthesis). Note that the free base adenine or the ribonucleoside adenosine are not produced via the de novo pathway. Many organisms can also recycle adenosine nucleotides by a combination of degradation and salvage pathways. The degradation pathways are responsible for the conversion of the nucleotides to the nucleoside (adenosine) and free base form (adenine), and further degradation to compounds that can be catabolized to basic building blocks (for example, see adenosine nucleotides degradation II). The pathway described here is found in both prokaryotic and eukaryotic organisms. In it the purine nucleoside is first hydrolyzed to ribose and an adenine base by nucleoside hydrolases. The bases are then converted to the mononucleotide form AMP by adenine-guanine phosphoribosyltransferase, which utilizes 5-phospho-α-D-ribose 1-diphosphate. The pathway has been described in both prokaryotes [PMID 4328693, 11027694] and green plants [PMID 861230, 12010467]. Other routes from adenosine to AMP are described in adenine and adenosine salvage I and adenine and adenosine salvage VI.

Steps:
1. H2O + adenosine => D-ribofuranose + adenine (EC 3.2.2.7; ADENOSINE-NUCLEOSIDASE-RXN)
   enzyme: adenosine nucleosidase, encoded by LOC104818832, LOC104827126
2. adenine + 5-phospho-α-D-ribose 1-diphosphate => AMP + diphosphate (EC 2.4.2.7; ADENPRIBOSYLTRAN-RXN)
   enzyme: adenine phosphoribosyltransferase, encoded by LOC104813702, LOC104815023, LOC104818612, LOC104799234, LOC104800442, LOC104825773, LOC104804882, LOC104808414, LOC104809810

Genes (11): LOC104818832, LOC104827126, LOC104813702, LOC104815023, LOC104818612, LOC104799234, LOC104800442, LOC104825773, LOC104804882, LOC104808414, LOC104809810
